Fatty acid beta-oxidation in Halapricum desulfuricans

Class: Lipid metabolism. Proteins placed by automatic annotation (unreviewed entries).

Other members. Genes: fadB (HSR122_1421, A0A897N7Z2), fadB (HSEST_1233, A0A897NXC3)
